One subsystem of AGORA2 Roseburia faecis ERR2230155, a genome-scale metabolic model of Roseburia faecis ERR2230155, version 2.01: 20 reactions and 11 genes.

- 8 H2O + starch, structure 1 (1,6-{7[1,4-Glc], 4[1,4-Glc]}) => 8 D-glucose + starch, structure 2 (1,6-{2[1,4-Glc], [1,4-Glc]}) in the extracellular space. Alpha-Amylase, Extracellular (Strch1 -> Strch2), no gene assigned.
- H2O + starch, structure 2 (1,6-{2[1,4-Glc], [1,4-Glc]}) => D-glucose + Maltose in the extracellular space. Oligo-1, 6-Glucosidase (Strch2 ->Strch3), Extracellular, no gene assigned.
- cellobiose + H2O => 2 D-glucose in the cytosol. 1,4-beta-D-Glucan glucohydrolase (EC 3.2.1.21), encoded by ERR2230155.contigs.RAST.CDS.3235 or ERR2230155.contigs.RAST.CDS.459 or ERR2230155.contigs.RAST.CDS.902.
- H2O + alpha-Methyl-D-glucoside <=> D-glucose + methanol in the cytosol. beta-glucosidase (methyl-alpha-D-glucoside) (EC 3.2.1.21), encoded by ERR2230155.contigs.RAST.CDS.3235 or ERR2230155.contigs.RAST.CDS.459 or ERR2230155.contigs.RAST.CDS.902.
- H2O + beta-Methylglucoside <=> D-glucose + methanol in the cytosol. beta-glucosidase (EC 3.2.1.21), encoded by ERR2230155.contigs.RAST.CDS.3235 or ERR2230155.contigs.RAST.CDS.459 or ERR2230155.contigs.RAST.CDS.902.
- Dextrin + 5 H2O => 6 D-glucose in the cytosol. Maltodextrin glucosidase (dextrin) (EC 3.2.1.20), encoded by ERR2230155.contigs.RAST.CDS.352.
- ADP alpha-D-glucoside(2-) => ADP + Glycogen + H+ in the cytosol. glycogen synthase (ADPGlc) (EC 2.4.1.21), encoded by ERR2230155.contigs.RAST.CDS.3188 or ERR2230155.contigs.RAST.CDS.3272.
- Glycogen + phosphate => D-Glucose 1-phosphate in the cytosol. glycogen phosphorylase, encoded by ERR2230155.contigs.RAST.CDS.774 or ERR2230155.contigs.RAST.CDS.445.
- H2O + Isomaltose, Brachiose => 2 D-glucose in the cytosol. Isomaltose 6-alpha-D-glucanohydrolase (EC 3.2.1.10), encoded by ERR2230155.contigs.RAST.CDS.352.
- H2O + Maltose 6-phosphate => D-Glucose 6-phosphate + D-glucose in the cytosol. maltose-6-phosphate hydrolase (EC 3.2.1.122), no gene assigned.
- Maltose + maltotriose => D-glucose + Maltotetraose in the cytosol. Amylomaltase (maltotriose) (EC 2.4.1.25), encoded by ERR2230155.contigs.RAST.CDS.304 or ERR2230155.contigs.RAST.CDS.3425.
- Maltose + Maltotetraose => D-glucose + maltopentaose in the cytosol. Amylomaltase (maltotetraose) (EC 2.4.1.25), encoded by ERR2230155.contigs.RAST.CDS.3425 or ERR2230155.contigs.RAST.CDS.304.
- Maltose + maltopentaose => D-glucose + Maltohexaose in the cytosol. Amylomaltase (maltopentaose) (EC 2.4.1.25), encoded by ERR2230155.contigs.RAST.CDS.3425 or ERR2230155.contigs.RAST.CDS.304.
- Maltose + Maltohexaose => D-glucose + maltoheptaose in the cytosol. Amylomaltase (maltohexaose) (EC 2.4.1.25), encoded by ERR2230155.contigs.RAST.CDS.304 or ERR2230155.contigs.RAST.CDS.3425.
- H2O + maltoheptaose => D-glucose + Maltohexaose in the cytosol. Maltodextrin glucosidase (maltoheptaose) (EC 3.2.1.1), encoded by ERR2230155.contigs.RAST.CDS.352.
- H2O + Maltohexaose => D-glucose + maltopentaose in the cytosol. Maltodextrin glucosidase (maltohexaose) (EC 3.2.1.1), encoded by ERR2230155.contigs.RAST.CDS.352.
- H2O + maltopentaose => D-glucose + Maltotetraose in the cytosol. Maltodextrin glucosidase (maltopentaose) (EC 3.2.1.1), encoded by ERR2230155.contigs.RAST.CDS.352.
- H2O + Maltotetraose => D-glucose + maltotriose in the cytosol. Maltodextrin glucosidase (maltotetraose) (EC 3.2.1.1), encoded by ERR2230155.contigs.RAST.CDS.352.
- H2O + maltotriose => D-glucose + Maltose in the cytosol. Maltodextrin Glucosidase (Maltotriose) (EC 3.2.1.20), encoded by ERR2230155.contigs.RAST.CDS.352.
- H2O + Maltose => 2 D-glucose in the cytosol. Alpha-Glucosidase (EC 3.2.1.20), encoded by ERR2230155.contigs.RAST.CDS.352 or ERR2230155.contigs.RAST.CDS.2636.

Subsystem: Starch and sucrose metabolism